# Providencia stuartii 2024CK-00366

Carbohydrate-active enzymes of this genome, by CAZy family (locus or protein name [GenBank protein]).
Taxonomy ID: 588
Lineage: cellular organisms; Bacteria; Pseudomonadati; Pseudomonadota; Gammaproteobacteria; Enterobacterales; Morganellaceae; Providencia
Glycoside Hydrolases (GH) in 29 proteins; GlycosylTransferases (GT) in 36 proteins; Carbohydrate Esterases (CE) in 3 proteins; Auxiliary Activitys (AA) in 4 proteins; Carbohydrate-Binding Modules (CBM) in 4 proteins

GH1 (2): ABDE89_14990 (AscB) [XAU63353.1]; ABDE89_07130 [XAU65702.1]
GH3 (2): ABDE89_01065 [XAU64616.1]; ABDE89_12270 (NagZ) [XAU62854.1]
GH4 (1): ABDE89_04825 [XAU65278.1]
GH6 (1): ABDE89_12700 [XAU62935.1]
GH15 (1): ABDE89_20535 [XAU64369.1]
GH18 (2): ABDE89_08140 [XAU65888.1]; ABDE89_14665 [XAU63292.1]
GH19 (1): ABDE89_05260 [XAU65348.1]
GH20 (2): ABDE89_15685 [XAU63480.1]; ABDE89_06275 [XAU65537.1]
GH23 (4): ABDE89_16585 (MltC) [XAU63632.1]; ABDE89_18275 (SltY) [XAU63948.1]; ABDE89_08810 [XAU66005.1]; ABDE89_13775 (MltF) [XAU66451.1]
GH23+CBM50+CBM50 (1): ABDE89_17640 (MltD) [XAU63825.1]
GH32 (1): ABDE89_15620 [XAU66467.1]
GH65 (1): ABDE89_16025 [XAU63538.1]
GH73 (2): ABDE89_07955 (FlgJ) [XAU65857.1]; ABDE89_19200 [XAU64118.1]
GH102 (1): ABDE89_04605 (MltA) [XAU65237.1]
GH103 (1): ABDE89_09925 [XAU66418.1]
GHnc (5): ABDE89_10445 [XAU66309.1]; ABDE89_03010 [XAU64945.1]; ABDE89_20950 [XAU66559.1]; ABDE89_16920 [XAU63692.1]; ABDE89_12310 (MltG) [XAU62862.1]
GT2 (5): ABDE89_00980 [XAU64599.1]; ABDE89_08905 (ArnC) [XAU66022.1]; ABDE89_00955 [XAU64594.1]; ABDE89_18575 [XAU64002.1]; ABDE89_17200 (BcsA) [XAU63743.1]
GT4 (4): ABDE89_00965 [XAU64596.1]; ABDE89_00825 [XAU64571.1]; ABDE89_00970 [XAU64597.1]; ABDE89_00800 [XAU64566.1]
GT5 (1): ABDE89_20380 (GlgA) [XAU64338.1]
GT8 (3): ABDE89_00830 [XAU64572.1]; ABDE89_00810 (WaaO) [XAU64568.1]; ABDE89_00820 [XAU64570.1]
GT9 (3): ABDE89_00860 (RfaC) [XAU64578.1]; ABDE89_00865 (RfaF) [XAU64579.1]; ABDE89_00795 (RfaQ) [XAU64565.1]
GT19 (1): ABDE89_04765 (LpxB) [XAU65268.1]
GT25 (1): ABDE89_00745 [XAU64555.1]
GT26 (1): ABDE89_01805 (WecG) [XAU64739.1]
GT28 (1): ABDE89_14515 (MurG) [XAU63263.1]
GT30 (1): ABDE89_00850 (WaaA) [XAU64576.1]
GT32 (1): ABDE89_00740 [XAU64554.1]
GT35 (1): ABDE89_14845 (GlgP) [XAU63326.1]
GT51 (4): ABDE89_03800 (MtgA) [XAU65098.1]; ABDE89_13650 (PbpC) [XAU63103.1]; ABDE89_00530 (MrcA) [XAU64515.1]; ABDE89_15385 (MrcB) [XAU63425.1]
GT56 (1): ABDE89_01795 [XAU64737.1]
GT83 (2): ABDE89_08920 (ArnT) [XAU66025.1]; ABDE89_19145 (ArnT) [XAU64107.1]
GT119 (2): ABDE89_05025 (MrdB) [XAU65312.1]; ABDE89_14520 (FtsW) [XAU63264.1]
GT120 (1): ABDE89_01800 (WzyE) [XAU64738.1]
GT121 (2): ABDE89_00835 [XAU64573.1]; ABDE89_00815 (RfaL) [XAU64569.1]
GT132 (1): ABDE89_00975 [XAU64598.1]
CE9 (2): ABDE89_05235 (NagA) [XAU66385.1]; ABDE89_19755 (NagA) [XAU64218.1]
CE11 (1): ABDE89_14485 (LpxC) [XAU63257.1]
AA10 (4): ABDE89_14670 [XAU63293.1]; ABDE89_08485 (fragment) [XAU65944.1]; ABDE89_09465 [XAU66414.1]; ABDE89_10745 [XAU62568.1]
CBM48+GH13 (1): ABDE89_20375 (GlgB) [XAU64337.1]
CBM50 (2): ABDE89_09805 (MepM) [XAU66416.1]; ABDE89_15960 (NlpD) [XAU63526.1]